Phosphatidylglycerol biosynthesis in Mesobaculum littorinae

Class: Phospholipid metabolism. Proteins placed by automatic annotation (unreviewed entries).

Sub-pathway: phosphatidylglycerol from CDP-diacylglycerol
Step 2 of 2: phosphatidylglycerophosphatase (EC 3.1.3.27). Genes: EKE94_04050 (A0A438AML6)
  a 1,2-diacyl-sn-glycero-3-phospho-(1'-sn-glycero-3'-phosphate) + H2O = a 1,2-diacyl-sn-glycero-3-phospho-(1'-sn-glycerol) + phosphate [RHEA:33751]
